AGORA2 Rudanella lutea DSM 19387: Drug metabolism
Organism: Rudanella lutea DSM 19387
4 reactions.

1. Cytochrome Cbb3 oxidase (Ubiquinol), periplasmatic
   4 H+ [cytosol] + 0.5 O2 [cytosol] + Ubiquinol-8 [cytosol] => H2O [cytosol] + 4 H+ [periplasm] + Ubiquinone-8 [cytosol]

2. B-Galactosidase (Lactulose), Extracellular, periplasmatic
   H2O + Lactulose => D-Fructose + D-Galactose  (periplasm)

3. H+/K+ Gastric/Non-Gastric P-ATPase And ABC ATPase, periplasmatic, EC 3.6.3.10, 3.6.3.12
   ATP [cytosol] + H2O [cytosol] + potassium [periplasm] => ADP [cytosol] + H+ [periplasm] + potassium [cytosol] + phosphate [cytosol]

4. Nitric oxide reductase (Menaquinol), periplasmatic
   Menaquinol 8 [cytosol] + 2 Nitric oxide [periplasm] => H2O [periplasm] + Menaquinone 8 [cytosol] + Nitrous oxide [periplasm]